A KEGG organism pathway
Organism: Candidatus Symbiobacter mobilis (Prokaryotes > Bacteria > Betaproteobacteria > Symbiobacter)
The steps and any description are KEGG's general ones. This genome's genes are matched to them by orthology.

Genes
- tolC (Cenrod_2608): outer membrane channel protein TolC [K12340]
- Cenrod_1178: membrane protein [K11003]
- Cenrod_1179: ABC-type exporter [K11004]
- gspD-2 (Cenrod_1684): general secretion pathway protein D [K02453]
- gspD-1 (Cenrod_1109): general secretion pathway protein D [K02453]
- Cenrod_1097: hypothetical protein [K02452]
- gspF-1 (Cenrod_1711): general secretion pathway protein F [K02455]
- gspF-2 (Cenrod_1764): general secretion pathway protein F [K02455]
- gspG-4 (Cenrod_2277): general secretion pathway protein G [K02456]
- gspG-1 (Cenrod_1712): general secretion pathway protein G [K02456]
- gspG-2 (Cenrod_2098): general secretion pathway protein G [K02456]
- gspG-3 (Cenrod_2099): general secretion pathway protein G [K02456]
- gspH (Cenrod_2276): general secretion pathway protein H [K02457]
- gspI (Cenrod_2275): general secretion pathway protein I [K02458]
- gspJ (Cenrod_2274): general secretion pathway protein J [K02459]
- gspK (Cenrod_2273): general secretion pathway protein K [K02460]
- gspL (Cenrod_1687): general secretion pathway protein L [K02461]
- Cenrod_1686: hypothetical protein [K02462]
- gspE-2 (Cenrod_1992): general secretion pathway protein E [K02454; EC 7.4.2.8]
- gspE-1 (Cenrod_1683): general secretion pathway protein E [K02454; EC 7.4.2.8]
- gspE-3 (Cenrod_2507): general secretion pathway protein E [K02454; EC 7.4.2.8]
- secD (Cenrod_1854): preprotein translocase subunit SecD [K03072]
- secF (Cenrod_1853): preprotein translocase subunit SecF [K03074]
- secE (Cenrod_1043): preprotein translocase subunit SecE [K03073]
- Cenrod_1706: preprotein translocase subunit SecG [K03075]
- secY (Cenrod_0196): preprotein translocase subunit SecY [K03076]
- yajC (Cenrod_1855): preprotein translocase subunit YajC [K03210]
- yidC (Cenrod_2716): preprotein translocase subunit YidC [K03217]
- secA (Cenrod_2054): preprotein translocase subunit SecA [K03070; EC 7.4.2.8]
- Cenrod_1379: signal recognition particle [K03110]
- secB (Cenrod_0785): preprotein translocase subunit SecB [K03071]
- ffh (Cenrod_2315): signal recognition particle subunit SRP54 [K03106; EC 3.6.5.4]
- tatA (Cenrod_0744): sec-independent protein translocase protein TatA [K03116]
- tatB (Cenrod_0745): sec-independent protein translocase protein TatB [K03117]
- tatC (Cenrod_0746): sec-independent protein translocase protein TatC [K03118]

The pathway described above: Bacterial secretion system - Candidatus Symbiobacter mobilis
KEGG pathway cbx03070
Class: Environmental Information Processing > Membrane transport

Gram-negative bacteria secrete a wide range of proteins whose functions include biogenesis of organelles, such as pilli and flagella, nutrient acquisition, virulence, and efflux of drugs and other toxins. Six distinct secretion systems have been shown to mediate protein export through the inner and outer membranes of Gram-negative bacteria. These pathways are highly conserved throughout the Gram-negative bacterial species. In Gram-positive bacteria, secreted proteins are commonly translocated across the single membrane by the Sec pathway or the two-arginine (Tat) pathway.
